Amino Acid Metabolism in Mycobacterium saskatchewanense DSM 44616
Subsystem of EMBL GEMs Mycobacterium saskatchewanense DSM 44616, a genome-scale metabolic model of Mycobacterium saskatchewanense DSM 44616. It holds 3 reactions and 5 genes.
The model file names no subsystems; reactions are grouped by the subsystem or pathway that their identifiers have in BiGG, VMH, KEGG or MetaCyc, so a group may be only a fragment of its pathway.

- L-Alanine + H2O + NAD+ -> H+ + NADH + Ammonium + Pyruvate in the cytosol. L-alanine dehydrogenase (EC 1.4.1.1), encoded by ald.
- Glyceraldehyde 3-phosphate + L-Glutamine + Alpha-D-Ribose 5-phosphate -> L-Glutamate + H+ + 3 H2O + Phosphate + Pyridoxal 5'-phosphate in the cytosol. Pyridoxal-5-phosphate synthase, encoded by pdxT and pdxS.
- N2-Acetyl-L-ornithine + L-Glutamate <-> N-Acetyl-L-glutamate + Ornithine in the cytosol. Ornithine transacetylase (EC 2.3.1.35), encoded by G6N56_RS23500 or argJ.

Genes: ald, G6N56_RS23500, argJ, pdxT, pdxS